Ligand: ENSCJAG00000004491
Organism: Callithrix jacchus

Receptors in cell-cell communication lists:
- CCR5: listed by ConnectomeDB2025; inferred from the human pair; PMID 11336643